Organism: Lichenicola cladoniae. Proteins placed by automatic annotation (unreviewed entries).

Sub-pathway: glutaryl-CoA from L-lysine
Step 6 of 6: dihydrolipoyllysine-residue succinyltransferase (EC 2.3.1.61). Genes: odhB (HN018_02665, A0A6M8HL81)
  N(6)-[(R)-dihydrolipoyl]-L-lysyl-[protein] + succinyl-CoA = N(6)-[(R)-S(8)-succinyldihydrolipoyl]-L-lysyl-[protein] + CoA [RHEA:15213]

Pathway: L-lysine degradation via saccharopine pathway (amino-acid degradation) in Lichenicola cladoniae.
